Protein homeostasis > autophagy > nucleation complexes > phosphatidylinositol 3-kinase component VPS34/PI3K
Helianthus annuus, MapMan bin assignment (PLAZA 5.0)

Identifier: 19.3.2.1
Parent bin: Protein homeostasis > autophagy > nucleation complexes

Genes assigned to this bin (2):
- HanXRQChr14g0446801
- HanXRQChr17g0539451
